A KEGG organism pathway
Organism: Pseudomonas promysalinigenes (Prokaryotes > Bacteria > other Gammaproteobacteria > Pseudomonas)
Genes are placed on KEGG's reference pathway by orthology. The organism may not use every step.
Only part of this genome's gene assignments is listed here.

## Reaction sequence 1
Step 1: L-Glutamate => L-Glutamyl-tRNA(Glu). tRNA(Glu) + L-Glutamate + ATP <=> L-Glutamyl-tRNA(Glu) + Diphosphate + AMP (R05578, EC 6.1.1.17). Catalysed by glutamyl-tRNA synthetase: gltX (HU725_007055).
Step 2: L-Glutamyl-tRNA(Glu) => (S)-4-Amino-5-oxopentanoate. L-Glutamyl-tRNA(Glu) + NADPH + H+ <=> (S)-4-Amino-5-oxopentanoate + tRNA(Glu) + NADP+ (R04109, EC 1.2.1.70). Catalysed by glutamyl-tRNA reductase: hemA (HU725_019310).
Step 3: (S)-4-Amino-5-oxopentanoate => 5-Aminolevulinate. 5-Aminolevulinate <=> (S)-4-Amino-5-oxopentanoate (R02272, EC 5.4.3.8). Catalysed by glutamate-1-semialdehyde 2,1-aminomutase: hemL (HU725_002910).
Step 4: 5-Aminolevulinate => Porphobilinogen. 2 5-Aminolevulinate <=> Porphobilinogen + 2 H2O (R00036, EC 4.2.1.24). Catalysed by porphobilinogen synthase: hemB (HU725_009810).
Step 5: Porphobilinogen => Hydroxymethylbilane. 4 Porphobilinogen + H2O <=> Hydroxymethylbilane + 4 Ammonia (R00084, EC 2.5.1.61). Catalysed by hydroxymethylbilane synthase: hemC (HU725_000835).
Step 6: Hydroxymethylbilane => Uroporphyrinogen III. Hydroxymethylbilane <=> Uroporphyrinogen III + H2O (R03165, EC 4.2.1.75). Catalysed by uroporphyrinogen-III synthase: HU725_000840.
Step 7: Uroporphyrinogen III => Coproporphyrinogen III. Uroporphyrinogen III <=> Coproporphyrinogen III + 4 CO2 (R03197, EC 4.1.1.37). Catalysed by uroporphyrinogen decarboxylase: hemE (HU725_021405).
Step 8: Coproporphyrinogen III => Protoporphyrinogen IX. Coproporphyrinogen III + Oxygen <=> Protoporphyrinogen IX + 2 CO2 + 2 H2O (R03220, EC 1.3.3.3). Catalysed by coproporphyrinogen III oxidase: hemF (HU725_000135). Alternatively: Coproporphyrinogen III + 2 S-Adenosyl-L-methionine <=> Protoporphyrinogen IX + 2 CO2 + 2 L-Methionine + 2 5'-Deoxyadenosine (R06895, EC 1.3.98.3). Catalysed by oxygen-independent coproporphyrinogen III oxidase: hemN (HU725_015455).
Step 9: Protoporphyrinogen IX => Protoporphyrin. Protoporphyrinogen IX + 3 Acceptor <=> Protoporphyrin + 3 Reduced acceptor (R12605, EC 1.3.99.-). Catalysed by protoporphyrinogen IX oxidase: hemJ (HU725_002145).
Step 10: Protoporphyrin => Heme. Protoporphyrin + Fe2+ <=> Heme + 2 H+ (R00310, EC 4.98.1.1). Catalysed by protoporphyrin/coproporphyrin ferrochelatase: hemH (HU725_019250).

## Reaction sequence 2
Step 1: L-Glutamyl-tRNA(Glu) => (S)-4-Amino-5-oxopentanoate. Reaction R04109 (hemA), as in step 2 of reaction sequence 1.
Step 2: (S)-4-Amino-5-oxopentanoate => 5-Aminolevulinate. Reaction R02272 (hemL), as in step 3 of reaction sequence 1.
Step 3: 5-Aminolevulinate => Porphobilinogen. Reaction R00036 (hemB), as in step 4 of reaction sequence 1.
Step 4: Porphobilinogen => Hydroxymethylbilane. Reaction R00084 (hemC), as in step 5 of reaction sequence 1.
Step 5: Hydroxymethylbilane => Uroporphyrinogen III. Reaction R03165 (HU725_000840), as in step 6 of reaction sequence 1.
Step 6: Uroporphyrinogen III => Precorrin 2. 2 S-Adenosyl-L-methionine + Uroporphyrinogen III <=> 2 S-Adenosyl-L-homocysteine + Precorrin 2 (R03194, EC 2.1.1.107). Catalysed by uroporphyrin-III C-methyltransferase / precorrin-2 dehydrogenase / sirohydrochlorin ferrochelatase: cysG (HU725_008735).
Step 7: Precorrin 2 => Sirohydrochlorin. Precorrin 2 + NAD+ <=> Sirohydrochlorin + NADH + H+ (R03947, EC 1.3.1.76). Catalysed by uroporphyrin-III C-methyltransferase / precorrin-2 dehydrogenase / sirohydrochlorin ferrochelatase: cysG.
Step 8: Sirohydrochlorin => Siroheme. Siroheme + 2 H+ <=> Fe2+ + Sirohydrochlorin (R02864, EC 4.99.1.4). Catalysed by uroporphyrin-III C-methyltransferase / precorrin-2 dehydrogenase / sirohydrochlorin ferrochelatase: cysG.

## Reaction sequence 3 (genes listed for only part of it)
Step 1: Cob(II)yrinate a,c diamide => Adenosyl cobyrinate a,c diamide. 2 ATP + 2 Cob(II)yrinate a,c diamide + [Reduced NADPH---hemoprotein reductase] <=> 2 Triphosphate + 2 Adenosyl cobyrinate a,c diamide + [Oxidized NADPH---hemoprotein reductase] (R12184, EC 2.5.1.17). Catalysed by cob(I)alamin adenosyltransferase: cobO (HU725_005755).
Step 2: Adenosyl cobyrinate a,c diamide => Adenosyl cobyrinate hexaamide. Reaction R05225.
Step 3: Adenosyl cobyrinate hexaamide => Adenosyl cobinamide. ATP + Adenosyl cobyrinate hexaamide + (R)-1-Aminopropan-2-ol <=> ADP + Orthophosphate + Adenosyl cobinamide (R07302, EC 6.3.1.10). Catalysed by cobalamin biosynthesis protein CobC: cobD (HU725_005775); adenosylcobinamide-phosphate synthase: cbiB (HU725_005770).
Step 4: Adenosyl cobinamide => Adenosyl cobinamide phosphate. Adenosyl cobinamide + ATP <=> Adenosyl cobinamide phosphate + ADP (R05221, EC 2.7.1.156). Catalysed by adenosylcobinamide kinase / adenosylcobinamide-phosphate guanylyltransferase: cobU (HU725_005785). Alternatively: Adenosyl cobinamide + GTP <=> Adenosyl cobinamide phosphate + GDP (R06558, EC 2.7.1.156). Catalysed by adenosylcobinamide kinase / adenosylcobinamide-phosphate guanylyltransferase: cobU.
* Alternative to steps 3-4: Adenosyl cobyrinate hexaamide => Adenosyl cobinamide phosphate. Adenosyl cobyrinate hexaamide + D-1-Aminopropan-2-ol O-phosphate + ATP <=> Adenosyl cobinamide phosphate + ADP + Orthophosphate (R06529, EC 6.3.1.10). Catalysed by cobalamin biosynthesis protein CobC: cobD; adenosylcobinamide-phosphate synthase: cbiB.
Step 5: Adenosyl cobinamide phosphate => Adenosine-GDP-cobinamide. Adenosyl cobinamide phosphate + GTP <=> Adenosine-GDP-cobinamide + Diphosphate (R05222, EC 2.7.7.62). Catalysed by adenosylcobinamide kinase / adenosylcobinamide-phosphate guanylyltransferase: cobU.
Step 6: New starting compound: Dimethylbenzimidazole => N1-(5-Phospho-alpha-D-ribosyl)-5,6-dimethylbenzimidazole. Nicotinate D-ribonucleotide + Dimethylbenzimidazole <=> Nicotinate + N1-(5-Phospho-alpha-D-ribosyl)-5,6-dimethylbenzimidazole + H+ (R04148, EC 2.4.2.21). Catalysed by nicotinate-nucleotide--dimethylbenzimidazole phosphoribosyltransferase: cobT (HU725_005790).
Step 7: N1-(5-Phospho-alpha-D-ribosyl)-5,6-dimethylbenzimidazole => alpha-Ribazole. Reaction R04594.
Step 8: Adenosine-GDP-cobinamide + alpha-Ribazole => Cobamide coenzyme. Reaction R05223.

## Reaction sequence 4 (genes listed for only part of it)
Step 1: Uroporphyrinogen III => Precorrin 2. Reaction R03194 (cysG), as in step 6 of reaction sequence 2.
Step 2: Precorrin 2 => Precorrin 3A. Reaction R03948.
Step 3: Precorrin 3A => Precorrin 3B. Precorrin 3A + Oxygen + NADH + H+ <=> Precorrin 3B + NAD+ + H2O (R05217, EC 1.14.13.83). Catalysed by precorrin-3B synthase: cobG (HU725_020155).
Step 4: Precorrin 3B => Precorrin 4. S-Adenosyl-L-methionine + Precorrin 3B <=> S-Adenosyl-L-homocysteine + Precorrin 4 (R05180, EC 2.1.1.131). Catalysed by cobalt-precorrin 5A hydrolase / cobalt-factor III methyltransferase / precorrin-3B C17-methyltransferase: cobJ (HU725_020140).
Step 5: Precorrin 4 => Precorrin 5. S-Adenosyl-L-methionine + Precorrin 4 <=> S-Adenosyl-L-homocysteine + Precorrin 5 (R05181, EC 2.1.1.133). Catalysed by precorrin-4/cobalt-precorrin-4 C11-methyltransferase: cobM (HU725_011650).
Step 6: Precorrin 5 => Precorrin 6X. Precorrin 6X + Acetate + S-Adenosyl-L-homocysteine <=> Precorrin 5 + S-Adenosyl-L-methionine + H2O (R05219, EC 2.1.1.152). Catalysed by precorrin-6A synthase: cobF (HU725_009480).
Step 7: Precorrin 6X => Precorrin 6Y. Reaction R05150.
Step 8: Precorrin 6Y => Precorrin 8X. 2 S-Adenosyl-L-methionine + Precorrin 6Y <=> 2 S-Adenosyl-L-homocysteine + Precorrin 8X + CO2 (R05149, EC 2.1.1.132). Catalysed by precorrin-6B C5,15-methyltransferase / cobalt-precorrin-6B C5,C15-methyltransferase: cbiE (HU725_020160).
Step 9: Precorrin 8X => Hydrogenobyrinate. Reaction R05177.
Step 10: Hydrogenobyrinate => Hydrogenobyrinate a,c diamide. Hydrogenobyrinate + 2 L-Glutamine + 2 ATP + 2 H2O <=> Hydrogenobyrinate a,c diamide + 2 Orthophosphate + 2 L-Glutamate + 2 ADP (R05224, EC 6.3.5.9). Catalysed by cobyrinic acid a,c-diamide synthase: HU725_005760.
Step 11: Hydrogenobyrinate a,c diamide => Cob(II)yrinate a,c diamide. Hydrogenobyrinate a,c diamide + Cobalt ion + ATP + H2O <=> Cob(II)yrinate a,c diamide + Orthophosphate + ADP + H+ (R05227, EC 6.6.1.2). Catalysed by cobaltochelatase CobN: cobN (HU725_011625).

## Further reactions
* Cobalt-factor III => Cobalt-precorrin 4. S-Adenosyl-L-methionine + Cobalt-factor III + Reduced acceptor <=> S-Adenosyl-L-homocysteine + Cobalt-precorrin 4 + Acceptor (R11580, EC 2.1.1.272). Catalysed by cobalt-precorrin 5A hydrolase / cobalt-factor III methyltransferase / precorrin-3B C17-methyltransferase: cobJ.
* Cobalt-precorrin 4 => Cobalt-precorrin 5A. Cobalt-precorrin 4 + S-Adenosyl-L-methionine <=> Cobalt-precorrin 5A + S-Adenosyl-L-homocysteine (R05810, EC 2.1.1.271). Catalysed by precorrin-4/cobalt-precorrin-4 C11-methyltransferase: cobM.
* Cobalt-precorrin 5A => Cobalt-precorrin 5B. Cobalt-precorrin 5A + H2O <=> Cobalt-precorrin 5B + Acetaldehyde (R07772, EC 3.7.1.12). Catalysed by cobalt-precorrin 5A hydrolase: HU725_011645; cobalt-precorrin 5A hydrolase / cobalt-factor III methyltransferase / precorrin-3B C17-methyltransferase: cobJ.
* Cobalt-precorrin 5B => Cobalt-precorrin 6. Cobalt-precorrin 5B + S-Adenosyl-L-methionine <=> Cobalt-precorrin 6 + S-Adenosyl-L-homocysteine (R07773, EC 2.1.1.195). Catalysed by cobalt-precorrin-5B (C1)-methyltransferase: HU725_020165.
* Cobalt-dihydro-precorrin 6 => Cobalt-precorrin 7. Cobalt-dihydro-precorrin 6 + S-Adenosyl-L-methionine <=> Cobalt-precorrin 7 + S-Adenosyl-L-homocysteine + CO2 (R07774, EC 2.1.1.196). Catalysed by precorrin-6B C5,15-methyltransferase / cobalt-precorrin-6B C5,C15-methyltransferase: cbiE.
* Cobalt-precorrin 7 => Cobalt-precorrin 8. Cobalt-precorrin 7 + S-Adenosyl-L-methionine <=> Cobalt-precorrin 8 + S-Adenosyl-L-homocysteine (R07775, EC 2.1.1.289). Catalysed by precorrin-6B C5,15-methyltransferase / cobalt-precorrin-6B C5,C15-methyltransferase: cbiE.
* Cobyrinate => Cob(II)yrinate a,c diamide. Cobyrinate + 2 L-Glutamine + 2 ATP + 2 H2O <=> Cob(II)yrinate a,c diamide + 2 L-Glutamate + 2 ADP + 2 Orthophosphate (R05815, EC 6.3.5.11). Catalysed by cobyrinic acid a,c-diamide synthase: HU725_005760.
* Coproporphyrin III => Fe-coproporphyrin III. Fe-coproporphyrin III + 2 H+ <=> Coproporphyrin III + Fe2+ (R11329, EC 4.99.1.9). Catalysed by protoporphyrin/coproporphyrin ferrochelatase: hemH.
* Cob(I)yrinate a,c diamide => Adenosyl cobyrinate a,c diamide. Cob(I)yrinate a,c diamide + ATP <=> Adenosyl cobyrinate a,c diamide + Triphosphate (R05220, EC 2.5.1.17). Catalysed by cob(I)alamin adenosyltransferase: cobO.
* Uroporphyrinogen I => Coproporphyrinogen I. Uroporphyrinogen I <=> Coproporphyrinogen I + 4 CO2 (R04972, EC 4.1.1.37). Catalysed by uroporphyrinogen decarboxylase: hemE.
* Fe2+ => Fe3+. Oxygen + 4 Fe2+ + 4 H+ <=> 4 Fe3+ + 2 H2O (R00078, EC 1.16.3.1). Catalysed by bacterioferritin: bfr (HU725_002435), bfr (HU725_005160), HU725_020295.
* Heme => Heme O. Heme + H2O + trans,trans-Farnesyl diphosphate <=> Heme O + Diphosphate (R07411, EC 2.5.1.141). Catalysed by heme o synthase: cyoE (HU725_000310), cyoE (HU725_018885).
* Heme O => Heme A. Heme O + H2O + 2 Acceptor <=> Heme A + 2 Reduced acceptor (R07412, EC 1.17.99.9). Catalysed by heme a synthase: HU725_000305.
* Cob(I)alamin => Cobamide coenzyme. ATP + Cob(I)alamin <=> Triphosphate + Cobamide coenzyme (R01492, EC 2.5.1.17). Catalysed by cob(I)alamin adenosyltransferase: cobO.
* Cobinamide => Adenosyl cobinamide. ATP + Cobinamide <=> Triphosphate + Adenosyl cobinamide (R07268, EC 2.5.1.17). Catalysed by cob(I)alamin adenosyltransferase: cobO.

This pathway is Porphyrin metabolism - Pseudomonas promysalinigenes.
KEGG pathway pprg00860
Class: Metabolism > Metabolism of cofactors and vitamins

## Modules complete in this genome
* Heme biosynthesis, plants and bacteria, glutamate => heme (M00121)
* Cobalamin biosynthesis, cobyrinate a,c-diamide => cobalamin (M00122)
* Siroheme biosynthesis, glutamyl-tRNA => siroheme (M00846)
